# Riboflavin metabolism - Halogeometricum borinquense
KEGG pathway hbo00740
Organism: Halogeometricum borinquense (Prokaryotes > Archaea > Methanobacteriota > Halogeometricum)
Derived from the reference map by orthology, which does not show that the pathway is active here.
Class: Metabolism > Metabolism of cofactors and vitamins

## Riboflavin biosynthesis, fungi, GTP => riboflavin/FMN/FAD (module M00911, partly present)
Step 1: GTP => 2,5-Diamino-6-(5-phospho-D-ribosylamino)pyrimidin-4(3H)-one. Reaction R00425. No gene is listed for this step.
Step 2: 2,5-Diamino-6-(5-phospho-D-ribosylamino)pyrimidin-4(3H)-one => 2,5-Diamino-6-(5-phospho-D-ribitylamino)pyrimidin-4(3H)-one. 2,5-Diamino-6-(5-phospho-D-ribosylamino)pyrimidin-4(3H)-one + NADH + H+ <=> 2,5-Diamino-6-(5-phospho-D-ribitylamino)pyrimidin-4(3H)-one + NAD+ (R09375, EC 1.1.1.302). Catalysed by 2,5-diamino-6-(ribosylamino)-4(3H)-pyrimidinone 5'-phosphate reductase: Hbor_18920. Alternatively: 2,5-Diamino-6-(5-phospho-D-ribosylamino)pyrimidin-4(3H)-one + NADPH + H+ <=> 2,5-Diamino-6-(5-phospho-D-ribitylamino)pyrimidin-4(3H)-one + NADP+ (R09376, EC 1.1.1.302). Catalysed by 2,5-diamino-6-(ribosylamino)-4(3H)-pyrimidinone 5'-phosphate reductase: Hbor_18920.
Step 3: 2,5-Diamino-6-(5-phospho-D-ribitylamino)pyrimidin-4(3H)-one => 5-Amino-6-(5'-phospho-D-ribitylamino)uracil. Reaction R09377. No gene is listed for this step.
Step 4: 5-Amino-6-(5'-phospho-D-ribitylamino)uracil => 5-Amino-6-(1-D-ribitylamino)uracil. 5-Amino-6-(5'-phospho-D-ribitylamino)uracil + H2O <=> 5-Amino-6-(1-D-ribitylamino)uracil + Orthophosphate (R07280, EC 3.1.3.104). Catalysed by FMN hydrolase / 5-amino-6-(5-phospho-D-ribitylamino)uracil phosphatase: Hbor_10110.
Step 5: New starting compound: D-Ribulose 5-phosphate => L-3,4-Dihydroxybutan-2-one 4-phosphate. D-Ribulose 5-phosphate <=> L-3,4-Dihydroxybutan-2-one 4-phosphate + Formate (R07281, EC 4.1.99.12). Catalysed by 3,4-dihydroxy 2-butanone 4-phosphate synthase: Hbor_28450.
Step 6: 5-Amino-6-(1-D-ribitylamino)uracil + L-3,4-Dihydroxybutan-2-one 4-phosphate => 6,7-Dimethyl-8-(D-ribityl)lumazine. 5-Amino-6-(1-D-ribitylamino)uracil + L-3,4-Dihydroxybutan-2-one 4-phosphate <=> 6,7-Dimethyl-8-(D-ribityl)lumazine + 2 H2O + Orthophosphate (R04457, EC 2.5.1.78). Catalysed by 6,7-dimethyl-8-ribityllumazine synthase: Hbor_21510.
Step 7: 6,7-Dimethyl-8-(D-ribityl)lumazine => Riboflavin. 2 6,7-Dimethyl-8-(D-ribityl)lumazine <=> Riboflavin + 5-Amino-6-(1-D-ribitylamino)uracil (R00066, EC 2.5.1.9). Catalysed by riboflavin synthase: Hbor_27820.
Step 8: Riboflavin => FMN. Reaction R00549. No gene is listed for this step.
Step 9: FMN => FAD. ATP + FMN <=> Diphosphate + FAD (R00161, EC 2.7.7.2). Catalysed by FAD synthetase: Hbor_21940.

## Further reactions
- GTP => 2-Amino-5-formylamino-6-(5-phospho-D-ribosylamino)pyrimidin-4(3H)-one. GTP + 3 H2O <=> 2-Amino-5-formylamino-6-(5-phospho-D-ribosylamino)pyrimidin-4(3H)-one + 2 Orthophosphate (R07306, EC 3.5.4.29). Catalysed by GTP cyclohydrolase IIa: Hbor_19420.
- FMN => Riboflavin. FMN + H2O <=> Riboflavin + Orthophosphate (R00548, EC 3.1.3.102). Catalysed by FMN hydrolase / 5-amino-6-(5-phospho-D-ribitylamino)uracil phosphatase: Hbor_10110.
- Riboflavin => FMN. CTP + Riboflavin <=> CDP + FMN (R08574, EC 2.7.1.161). Catalysed by riboflavin kinase, archaea type: Hbor_28460.
- Dimethylallyl diphosphate => Dimethylallyl phosphate. Dimethylallyl diphosphate + H2O <=> Dimethylallyl phosphate + Orthophosphate (R12896, EC 3.6.1.-). Catalysed by ADP-ribose diphosphatase: Hbor_05430, Hbor_05970.
- Prenol => Dimethylallyl phosphate. Prenol + ATP <=> Dimethylallyl phosphate + ADP (R12897, EC 2.7.1.-). Catalysed by hydroxyethylthiazole kinase: Hbor_34630.
